Base excision repair - Clostridioides difficile 630
KEGG pathway pdc03410
Organism: Clostridioides difficile 630 (Prokaryotes > Bacteria > Clostridia > Clostridioides)
The steps and any description are KEGG's general ones. This genome's genes are matched to them by orthology.
Class: Genetic Information Processing > Replication and repair

Base excision repair (BER) is the predominant DNA damage repair pathway for the processing of small base lesions, derived from oxidation and alkylation damages. BER is normally defined as DNA repair initiated by lesion-specific DNA glycosylases and completed by either of the two sub-pathways: short-patch BER where only one nucleotide is replaced and long-patch BER where 2-13 nucleotides are replaced. Each sub-pathway of BER relies on the formation of protein complexes that assemble at the site of the DNA lesion and facilitate repair in a coordinated fashion. This process of complex formation appears to provide an increase in specificity and efficiency to the BER pathway, thereby facilitating the maintenance of genome integrity by preventing the accumulation of highly toxic repair intermediates.

[Genes]
- CDIF630_00312: putative 8-oxoguanine-DNA-glycosylase [K03660; EC 3.2.2.-, 4.2.99.18]
- nth (CDIF630_00678): endonuclease III [K10773; EC 3.2.2.-, 4.2.99.18]
- ung (CDIF630_02728): uracil-DNA glycosylase (UDG) [K03648; EC 3.2.2.27]
- CDIF630_01658: putative 3-methyladenine DNA glycosylase [K03652; EC 3.2.2.21]
- exoA (CDIF630_01497): exodeoxyribonuclease [K01142; EC 3.1.11.2]
- nfo (CDIF630_00673): endonuclease IV [K01151; EC 3.1.21.2]
- polA (CDIF630_01275): DNA polymerase I (POLI) [K02335; EC 2.7.7.7]
- recJ (CDIF630_03009): single-stranded-DNA-specific exonuclease [K07462; EC 3.1.-.-]
- ligA (CDIF630_03610): DNA ligase [K01972; EC 6.5.1.2]
